L-tryptophan biosynthesis in Psychrobacter piechaudii

Class: Amino-acid biosynthesis. Proteins placed by automatic annotation (unreviewed entries).

Sub-pathway: L-tryptophan from chorismate
Step 2 of 5: anthranilate phosphoribosyltransferase (EC 2.4.2.18). Genes: trpD (A1232T_02258, A0A1R4GXX2)
  N-(5-phospho-beta-D-ribosyl)anthranilate + diphosphate = 5-phospho-alpha-D-ribose 1-diphosphate + anthranilate [RHEA:11768]
Step 3 of 5: phosphoribosylanthranilate isomerase (EC 5.3.1.24). Genes: trpF (A1232T_01727, A0A1R4GWE2)
  N-(5-phospho-beta-D-ribosyl)anthranilate = 1-(2-carboxyphenylamino)-1-deoxy-D-ribulose 5-phosphate [RHEA:21540]
Step 4 of 5: indole-3-glycerol-phosphate synthase (EC 4.1.1.48). Genes: trpC (A1232T_02259, A0A1R4GXX1)
  1-(2-carboxyphenylamino)-1-deoxy-D-ribulose 5-phosphate + H(+) = (1S,2R)-1-C-(indol-3-yl)glycerol 3-phosphate + CO2 + H2O [RHEA:23476]
Step 5 of 5: tryptophan synthase (EC 4.2.1.20). Genes: trpA (A1232T_01725, A0A1R4GWC1), trpB_4 (A1232T_01726, A0A1R4GX65)
  (1S,2R)-1-C-(indol-3-yl)glycerol 3-phosphate + L-serine = D-glyceraldehyde 3-phosphate + L-tryptophan + H2O [RHEA:10532]
